Protein biosynthesis > translation initiation > mRNA loading > mRNA unwinding factor (eIF4B)
Populus trichocarpa, MapMan bin assignment (PLAZA 5.0)

Identifier: 17.4.2.2
Parent bin: Protein biosynthesis > translation initiation > mRNA loading

Genes assigned to this bin (2):
- LOC7477080 (eukaryotic translation initiation factor 4B2)
- LOC7473205 (eukaryotic translation initiation factor 4B2)
